D-alanine biosynthesis in Phenylobacterium kunshanense

Class: Amino-acid biosynthesis. Proteins placed by automatic annotation (unreviewed entries).

Sub-pathway: D-alanine from L-alanine
Step 1 of 1: alanine racemase (EC 5.1.1.1). Genes: alr (DJ019_03180, A0A328BSP1)
  L-alanine = D-alanine [RHEA:20249]
